Pathway: Purine metabolism - Yersinia rohdei
KEGG pathway yro00230
Organism: Yersinia rohdei (Prokaryotes > Bacteria > Enterobacteria > Yersinia)
Genes are placed on KEGG's reference pathway by orthology. The organism may not use every step.
Class: Metabolism > Nucleotide metabolism

[De novo purine biosynthesis, PRPP + glutamine => IMP (module M00048, complete in this genome)]
Step 1: 5-Phospho-alpha-D-ribose 1-diphosphate + L-Glutamine => 5-Phosphoribosylamine. 5-Phosphoribosylamine + Diphosphate + L-Glutamate <=> L-Glutamine + 5-Phospho-alpha-D-ribose 1-diphosphate + H2O (R01072, EC 2.4.2.14). Catalysed by amidophosphoribosyltransferase: purF (CH64_1227).
Step 2: 5-Phosphoribosylamine => 5'-Phosphoribosylglycinamide. ATP + 5-Phosphoribosylamine + Glycine <=> ADP + Orthophosphate + 5'-Phosphoribosylglycinamide (R04144, EC 6.3.4.13). Catalysed by phosphoribosylamine---glycine ligase: purD (CH64_2899).
Step 3: 5'-Phosphoribosylglycinamide => 5'-Phosphoribosyl-N-formylglycinamide. 10-Formyltetrahydrofolate + 5'-Phosphoribosylglycinamide <=> Tetrahydrofolate + 5'-Phosphoribosyl-N-formylglycinamide (R04325, EC 2.1.2.2). Catalysed by phosphoribosylglycinamide formyltransferase 1: purN (CH64_1418). Alternatively: Formate + ATP + 5'-Phosphoribosylglycinamide <=> ADP + Orthophosphate + 5'-Phosphoribosyl-N-formylglycinamide (R06974, EC 6.3.1.21). Catalysed by phosphoribosylglycinamide formyltransferase 2: purT (CH64_842).
Step 4: 5'-Phosphoribosyl-N-formylglycinamide => 2-(Formamido)-N1-(5'-phosphoribosyl)acetamidine. ATP + 5'-Phosphoribosyl-N-formylglycinamide + L-Glutamine + H2O <=> ADP + Orthophosphate + 2-(Formamido)-N1-(5'-phosphoribosyl)acetamidine + L-Glutamate (R04463, EC 6.3.5.3). Catalysed by phosphoribosylformylglycinamidine synthase: purL (CH64_1499).
Step 5: 2-(Formamido)-N1-(5'-phosphoribosyl)acetamidine => Aminoimidazole ribotide. ATP + 2-(Formamido)-N1-(5'-phosphoribosyl)acetamidine <=> ADP + Orthophosphate + Aminoimidazole ribotide (R04208, EC 6.3.3.1). Catalysed by phosphoribosylformylglycinamidine cyclo-ligase: purM (CH64_1417).
Step 6: Aminoimidazole ribotide => 5-Carboxyamino-1-(5-phospho-D-ribosyl)imidazole. ATP + Aminoimidazole ribotide + HCO3- <=> ADP + Orthophosphate + 5-Carboxyamino-1-(5-phospho-D-ribosyl)imidazole (R07404, EC 6.3.4.18). Catalysed by 5-(carboxyamino)imidazole ribonucleotide synthase: purK (CH64_3643).
Step 7: 5-Carboxyamino-1-(5-phospho-D-ribosyl)imidazole <=> 1-(5-Phospho-D-ribosyl)-5-amino-4-imidazolecarboxylate (R07405, EC 5.4.99.18). Catalysed by 5-(carboxyamino)imidazole ribonucleotide mutase: purE (CH64_3644).
Step 8: 1-(5-Phospho-D-ribosyl)-5-amino-4-imidazolecarboxylate <=> 1-(5'-Phosphoribosyl)-5-amino-4-(N-succinocarboxamide)-imidazole. ATP + 1-(5-Phospho-D-ribosyl)-5-amino-4-imidazolecarboxylate + L-Aspartate <=> ADP + Orthophosphate + 1-(5'-Phosphoribosyl)-5-amino-4-(N-succinocarboxamide)-imidazole (R04591, EC 6.3.2.6). Catalysed by phosphoribosylaminoimidazole-succinocarboxamide synthase: purC (CH64_1406).
Step 9: 1-(5'-Phosphoribosyl)-5-amino-4-(N-succinocarboxamide)-imidazole <=> 1-(5'-Phosphoribosyl)-5-amino-4-imidazolecarboxamide. 1-(5'-Phosphoribosyl)-5-amino-4-(N-succinocarboxamide)-imidazole <=> Fumarate + 1-(5'-Phosphoribosyl)-5-amino-4-imidazolecarboxamide (R04559, EC 4.3.2.2). Catalysed by adenylosuccinate lyase: purB (CH64_903).
Step 10: 1-(5'-Phosphoribosyl)-5-amino-4-imidazolecarboxamide => 1-(5'-Phosphoribosyl)-5-formamido-4-imidazolecarboxamide. 10-Formyltetrahydrofolate + 1-(5'-Phosphoribosyl)-5-amino-4-imidazolecarboxamide <=> Tetrahydrofolate + 1-(5'-Phosphoribosyl)-5-formamido-4-imidazolecarboxamide (R04560, EC 2.1.2.3). Catalysed by phosphoribosylaminoimidazolecarboxamide formyltransferase / IMP cyclohydrolase: purH (CH64_2900).
Step 11: 1-(5'-Phosphoribosyl)-5-formamido-4-imidazolecarboxamide <=> IMP. IMP + H2O <=> 1-(5'-Phosphoribosyl)-5-formamido-4-imidazolecarboxamide (R01127, EC 3.5.4.10). Catalysed by phosphoribosylaminoimidazolecarboxamide formyltransferase / IMP cyclohydrolase: purH.

[Guanine ribonucleotide biosynthesis, IMP => GDP,GTP (module M00050, complete in this genome)]
Step 1: IMP => Xanthosine 5'-phosphate. IMP + NAD+ + H2O <=> Xanthosine 5'-phosphate + NADH + H+ (R01130, EC 1.1.1.205). Catalysed by IMP dehydrogenase: guaB (CH64_1454).
Step 2: Xanthosine 5'-phosphate => GMP. ATP + Xanthosine 5'-phosphate + Ammonia <=> AMP + Diphosphate + GMP (R01230, EC 6.3.5.2). Catalysed by GMP synthase (glutamine-hydrolysing): guaA (CH64_1453). Alternatively: ATP + Xanthosine 5'-phosphate + L-Glutamine + H2O <=> AMP + Diphosphate + GMP + L-Glutamate (R01231, EC 6.3.5.2). Catalysed by GMP synthase (glutamine-hydrolysing): guaA.
Step 3: GMP <=> GDP. ATP + GMP <=> ADP + GDP (R00332, EC 2.7.4.8). Catalysed by guanylate kinase: gmk (CH64_2639).
Step 4: GDP <=> GTP. ATP + GDP <=> ADP + GTP (R00330, EC 2.7.4.6). Catalysed by nucleoside-diphosphate kinase: ndk (CH64_1466).

[Adenine ribonucleotide biosynthesis, IMP => ADP,ATP (module M00049, complete in this genome)]
Step 1: IMP => N6-(1,2-Dicarboxyethyl)-AMP. GTP + IMP + L-Aspartate <=> GDP + Orthophosphate + N6-(1,2-Dicarboxyethyl)-AMP (R01135, EC 6.3.4.4). Catalysed by adenylosuccinate synthase: purA (CH64_3011).
Step 2: N6-(1,2-Dicarboxyethyl)-AMP => AMP. N6-(1,2-Dicarboxyethyl)-AMP <=> Fumarate + AMP (R01083, EC 4.3.2.2). Catalysed by adenylosuccinate lyase: purB.
Step 3: AMP <=> ADP. ATP + AMP <=> 2 ADP (R00127, EC 2.7.4.3). Catalysed by adenylate kinase: adk (CH64_3618).
Step 4: ADP <=> ATP. ATP + NDP <=> ADP + Nucleoside triphosphate (R00331, EC 2.7.4.6). Catalysed by nucleoside-diphosphate kinase: ndk.

[Deoxyribonucleotide biosynthesis, ADP/GDP/CDP/UDP => dATP/dGTP/dCTP/dUTP (module M00053, complete in this genome)]
Step 1: ADP => dADP. dADP + Thioredoxin disulfide + H2O <=> Thioredoxin + ADP (R02017, EC 1.17.4.1). Catalysed by ribonucleoside-diphosphate reductase alpha chain: CH64_1165, CH64_1604; ribonucleoside-diphosphate reductase beta chain: CH64_1166, CH64_1605.
Step 2: dADP <=> dATP. ATP + dADP <=> ADP + dATP (R01137, EC 2.7.4.6). Catalysed by nucleoside-diphosphate kinase: ndk.
Step 3: New starting compound: GDP => dGDP. dGDP + Thioredoxin disulfide + H2O <=> GDP + Thioredoxin (R02019, EC 1.17.4.1). Catalysed by ribonucleoside-diphosphate reductase alpha chain: CH64_1165, CH64_1604; ribonucleoside-diphosphate reductase beta chain: CH64_1166, CH64_1605.
Step 4: dGDP <=> dGTP. ATP + dGDP <=> ADP + dGTP (R01857, EC 2.7.4.6). Catalysed by nucleoside-diphosphate kinase: ndk.
Step 5: New starting compound: CDP => dCDP. dCDP + Thioredoxin disulfide + H2O <=> Thioredoxin + CDP (R02024, EC 1.17.4.1). Catalysed by ribonucleoside-diphosphate reductase alpha chain: CH64_1165, CH64_1604; ribonucleoside-diphosphate reductase beta chain: CH64_1166, CH64_1605.
Step 6: dCDP => dCTP. ATP + dCDP <=> ADP + dCTP (R02326, EC 2.7.4.6). Catalysed by nucleoside-diphosphate kinase: ndk.
Step 7: New starting compound: UDP => dUDP. dUDP + Thioredoxin disulfide + H2O <=> Thioredoxin + UDP (R02018, EC 1.17.4.1). Catalysed by ribonucleoside-diphosphate reductase alpha chain: CH64_1165, CH64_1604; ribonucleoside-diphosphate reductase beta chain: CH64_1166, CH64_1605.
Step 8: dUDP => dUTP. ATP + dUDP <=> ADP + dUTP (R02331, EC 2.7.4.6). Catalysed by nucleoside-diphosphate kinase: ndk.

[Adenine ribonucleotide degradation, AMP => Urate (module M00958, partly present)]
Step 1: AMP => IMP. Reaction R00181. No gene is listed for this step.
Step 2: IMP => Inosine. IMP + H2O <=> Inosine + Orthophosphate (R01126, EC 3.1.3.5, 3.1.3.-). Catalysed by 5'-nucleotidase: CH64_3744; 5'/3'-nucleotidase: surE (CH64_3386); 5'-nucleotidase / UDP-sugar diphosphatase: CH64_3631; GMP/IMP 5'-nucleotidase: CH64_2401.
Step 3: From the substrate of step 1: AMP => Adenosine. AMP + H2O <=> Adenosine + Orthophosphate (R00183, EC 3.1.3.5). Catalysed by 5'-nucleotidase: CH64_3744; 5'/3'-nucleotidase: surE; 5'-nucleotidase / UDP-sugar diphosphatase: CH64_3631.
Step 4: Adenosine => Inosine. Adenosine + H2O <=> Inosine + Ammonia (R01560, EC 3.5.4.4). Catalysed by adenosine deaminase: add (CH64_555); purine-nucleoside/S-methyl-5'-thioadenosine phosphorylase / adenosine deaminase: CH64_3471.
Step 5: Inosine <=> Hypoxanthine. Inosine + Orthophosphate <=> Hypoxanthine + alpha-D-Ribose 1-phosphate (R01863, EC 2.4.2.1). Catalysed by purine-nucleoside phosphorylase: deoD (CH64_3201); purine-nucleoside/S-methyl-5'-thioadenosine phosphorylase / adenosine deaminase: CH64_3471; purine/pyrimidine-nucleoside phosphorylase: CH64_3531.
Step 6: Hypoxanthine => Xanthine. Reaction R01768 or R01769. No gene is listed for this step.
Step 7: Xanthine => Urate. Reaction R02103 or R02107. No gene is listed for this step.

[Guanine ribonucleotide degradation, GMP => Urate (module M00959, partly present)]
Step 1: GMP => Guanosine. GMP + H2O <=> Guanosine + Orthophosphate (R01227, EC 3.1.3.5, 3.1.3.-). Catalysed by 5'-nucleotidase: CH64_3744; 5'/3'-nucleotidase: surE; 5'-nucleotidase / UDP-sugar diphosphatase: CH64_3631; GMP/IMP 5'-nucleotidase: CH64_2401.
Step 2: Guanosine <=> Guanine. Guanosine + Orthophosphate <=> Guanine + alpha-D-Ribose 1-phosphate (R02147, EC 2.4.2.1). Catalysed by purine-nucleoside phosphorylase: deoD; purine-nucleoside/S-methyl-5'-thioadenosine phosphorylase / adenosine deaminase: CH64_3471; purine/pyrimidine-nucleoside phosphorylase: CH64_3531.
Step 3: Guanine => Xanthine. Reaction R01676. No gene is listed for this step.
Step 4: Xanthine => Urate. Reaction R02103 or R02107. No gene is listed for this step.

[Further reactions]
  D-Ribose 5-phosphate => 5-Phospho-alpha-D-ribose 1-diphosphate. ATP + D-Ribose 5-phosphate <=> AMP + 5-Phospho-alpha-D-ribose 1-diphosphate (R01049, EC 2.7.6.1). Catalysed by ribose-phosphate pyrophosphokinase: prs (CH64_368).
  1-(5'-Phosphoribosyl)-5-amino-4-imidazolecarboxamide <=> 5-Amino-4-imidazolecarboxyamide. 1-(5'-Phosphoribosyl)-5-amino-4-imidazolecarboxamide + Diphosphate <=> 5-Amino-4-imidazolecarboxyamide + 5-Phospho-alpha-D-ribose 1-diphosphate (R04378, EC 2.4.2.7). Catalysed by adenine phosphoribosyltransferase: apt (CH64_3613).
  AMP => Adenine. AMP + H2O <=> Adenine + D-Ribose 5-phosphate (R00182, EC 3.2.2.4). Catalysed by AMP nucleosidase: amn (CH64_595); pyrimidine/purine-5'-nucleotide nucleosidase: CH64_1683.
  Hypoxanthine => IMP. IMP + Diphosphate <=> Hypoxanthine + 5-Phospho-alpha-D-ribose 1-diphosphate (R01132, EC 2.4.2.8). Catalysed by hypoxanthine phosphoribosyltransferase: hpt (CH64_3334).
  Adenine <=> Deoxyadenosine. Deoxyadenosine + Orthophosphate <=> Adenine + 2-Deoxy-D-ribose 1-phosphate (R02557, EC 2.4.2.1). Catalysed by purine-nucleoside phosphorylase: deoD.
  dAMP <=> dADP. ATP + dAMP <=> ADP + dADP (R01547, EC 2.7.4.3). Catalysed by adenylate kinase: adk.
  dAMP <=> Deoxyadenosine. dAMP + H2O <=> Deoxyadenosine + Orthophosphate (R02088, EC 3.1.3.5, 3.1.3.89). Catalysed by 5'-nucleotidase: CH64_3744; 5'/3'-nucleotidase: surE; 5'-deoxynucleotidase: CH64_1206; 5'-nucleotidase / UDP-sugar diphosphatase: CH64_3631.
  Deoxyadenosine => Deoxyinosine. Deoxyadenosine + H2O <=> Deoxyinosine + Ammonia (R02556, EC 3.5.4.4). Catalysed by adenosine deaminase: add.
  Deoxyinosine <=> Hypoxanthine. Deoxyinosine + Orthophosphate <=> Hypoxanthine + 2-Deoxy-D-ribose 1-phosphate (R02748, EC 2.4.2.1). Catalysed by purine-nucleoside phosphorylase: deoD.
  AMP <=> Adenine. AMP + Diphosphate <=> Adenine + 5-Phospho-alpha-D-ribose 1-diphosphate (R00190, EC 2.4.2.7). Catalysed by adenine phosphoribosyltransferase: apt.
  Inosine <=> IMP. ATP + Inosine <=> ADP + IMP (R01131, EC 2.7.1.73). Catalysed by inosine kinase: gsk (CH64_3628).
  Adenosine <=> Adenine. Adenosine + Orthophosphate <=> Adenine + alpha-D-Ribose 1-phosphate (R01561, EC 2.4.2.1). Catalysed by purine-nucleoside phosphorylase: deoD; purine-nucleoside/S-methyl-5'-thioadenosine phosphorylase / adenosine deaminase: CH64_3471; purine/pyrimidine-nucleoside phosphorylase: CH64_3531.
  Xanthine => Xanthosine 5'-phosphate. Xanthosine 5'-phosphate + Diphosphate <=> Xanthine + 5-Phospho-alpha-D-ribose 1-diphosphate (R02142, EC 2.4.2.22, 2.4.2.8). Catalysed by hypoxanthine phosphoribosyltransferase: hpt; xanthine phosphoribosyltransferase: gpt (CH64_3519).
  Xanthosine 5'-phosphate => Xanthosine. Xanthosine 5'-phosphate + H2O <=> Xanthosine + Orthophosphate (R02719, EC 3.1.3.5). Catalysed by 5'-nucleotidase: CH64_3744; 5'/3'-nucleotidase: surE; 5'-nucleotidase / UDP-sugar diphosphatase: CH64_3631.
  Xanthosine <=> Xanthine. Xanthosine + Orthophosphate <=> Xanthine + alpha-D-Ribose 1-phosphate (R02297, EC 2.4.2.1). Catalysed by purine-nucleoside phosphorylase: deoD; purine/pyrimidine-nucleoside phosphorylase: CH64_3531.
  Urea => HCO3- + Ammonia. Urea + 2 H2O <=> HCO3- + 2 Ammonia (R13420, EC 3.5.1.5). Catalysed by urease subunit alpha: ureC (CH64_1582); urease subunit beta: ureB (CH64_1583); urease subunit gamma: ureA (CH64_1584).
  (S)-Ureidoglycine => Glycine + Oxalureate. (S)-Ureidoglycine + Glyoxylate <=> Glycine + Oxalureate (R10908, EC 2.6.1.112). Catalysed by (S)-ureidoglycine---glyoxylate transaminase: CH64_3492.
  P1,P4-Bis(5'-adenosyl)tetraphosphate => ADP. P1,P4-Bis(5'-adenosyl)tetraphosphate + H2O <=> 2 ADP (R00125, EC 3.6.1.41). Catalysed by bis(5'-nucleosyl)-tetraphosphatase (symmetrical): apaH (CH64_3248).
  ATP => AMP. ATP + H2O <=> AMP + Diphosphate (R00087, EC 3.6.1.9). Catalysed by nucleoside triphosphate diphosphatase: CH64_3362.
  ATP => 3',5'-Cyclic AMP. ATP <=> 3',5'-Cyclic AMP + Diphosphate (R00089, EC 4.6.1.1). Catalysed by adenylate cyclase, class 1: CH64_2779; adenylate cyclase, class 2: cyaB (CH64_3850).
  3',5'-Cyclic AMP => AMP. 3',5'-Cyclic AMP + H2O <=> AMP (R00191, EC 3.1.4.17, 3.1.4.53). Catalysed by 3',5'-cyclic-nucleotide phosphodiesterase: CH64_3773; 3',5'-cyclic-AMP phosphodiesterase: CH64_2038.
  ATP => dATP. ATP + Formate <=> dATP + CO2 + H2O (R11634, EC 1.1.98.6). Catalysed by ribonucleoside-triphosphate reductase (formate): nrdD (CH64_3090).
  GMP => IMP. IMP + Ammonia + NADP+ <=> GMP + NADPH + H+ (R01134, EC 1.7.1.7). Catalysed by GMP reductase: guaC (CH64_3303).
  GMP <=> Guanosine. ATP + Guanosine <=> ADP + GMP (R01228, EC 2.7.1.73). Catalysed by inosine kinase: gsk.
  Guanine => GMP. GMP + Diphosphate <=> Guanine + 5-Phospho-alpha-D-ribose 1-diphosphate (R01229, EC 2.4.2.22, 2.4.2.8). Catalysed by hypoxanthine phosphoribosyltransferase: hpt; xanthine phosphoribosyltransferase: gpt.
  dGTP => dGMP. dGTP + H2O <=> dGMP + Diphosphate (R01855, EC 3.6.1.-). Catalysed by XTP/dITP diphosphohydrolase: rdgB (CH64_1826).
  dGMP <=> Deoxyguanosine. dGMP + H2O <=> Deoxyguanosine + Orthophosphate (R01968, EC 3.1.3.5, 3.1.3.89). Catalysed by 5'-nucleotidase: CH64_3744; 5'/3'-nucleotidase: surE; 5'-deoxynucleotidase: CH64_1206; 5'-nucleotidase / UDP-sugar diphosphatase: CH64_3631.
  dGMP <=> dGDP. ATP + dGMP <=> ADP + dGDP (R02090, EC 2.7.4.8). Catalysed by guanylate kinase: gmk.
  N6-Succino-2-amino-2'-deoxyadenylate => dZMP. N6-Succino-2-amino-2'-deoxyadenylate <=> dZMP + Fumarate (R12851, EC 4.3.2.2). Catalysed by adenylosuccinate lyase: purB.
  dZMP => dZDP. dZMP + ATP <=> dZDP + ADP (R12852, EC 2.7.4.8). Catalysed by guanylate kinase: gmk.
  dZDP => dZTP. dZDP + ATP <=> dZTP + ADP (R12853, EC 2.7.4.6). Catalysed by nucleoside-diphosphate kinase: ndk.
  Deoxyguanosine <=> Guanine. Deoxyguanosine + Orthophosphate <=> Guanine + 2-Deoxy-D-ribose 1-phosphate (R01969, EC 2.4.2.1). Catalysed by purine-nucleoside phosphorylase: deoD.
  dGTP => Deoxyguanosine. dGTP + H2O <=> Deoxyguanosine + Triphosphate (R01856, EC 3.1.5.1). Catalysed by dGTPase: dgt (CH64_3357).
  GTP => GMP. GTP + H2O <=> GMP + Diphosphate (R00426, EC 3.6.1.9). Catalysed by nucleoside triphosphate diphosphatase: CH64_3362.
  GTP => Guanosine 3'-diphosphate 5'-triphosphate. ATP + GTP <=> AMP + Guanosine 3'-diphosphate 5'-triphosphate (R00429, EC 2.7.6.5). Catalysed by GTP pyrophosphokinase: relA (CH64_3361); GTP diphosphokinase / guanosine-3',5'-bis(diphosphate) 3'-diphosphatase: spoT (CH64_2637).
  Guanosine 3'-diphosphate 5'-triphosphate <=> Guanosine 3',5'-bis(diphosphate). Guanosine 3'-diphosphate 5'-triphosphate + H2O <=> Guanosine 3',5'-bis(diphosphate) + Orthophosphate (R03409, EC 3.6.1.11, 3.6.1.40). Catalysed by exopolyphosphatase / guanosine-5'-triphosphate,3'-diphosphate pyrophosphatase: CH64_1426, CH64_2754.
  Guanosine 3',5'-bis(diphosphate) <=> GDP. Guanosine 3',5'-bis(diphosphate) + H2O <=> GDP + Diphosphate (R00336, EC 3.1.7.2). Catalysed by GTP diphosphokinase / guanosine-3',5'-bis(diphosphate) 3'-diphosphatase: spoT.
  GTP => 3',5'-Cyclic GMP. GTP <=> 3',5'-Cyclic GMP + Diphosphate (R00434, EC 4.6.1.1). Catalysed by adenylate cyclase, class 1: CH64_2779; adenylate cyclase, class 2: cyaB.
  3',5'-Cyclic GMP => GMP. 3',5'-Cyclic GMP + H2O <=> GMP (R01234, EC 3.1.4.17). Catalysed by 3',5'-cyclic-nucleotide phosphodiesterase: CH64_3773.
  GTP => dGTP. GTP + Formate <=> dGTP + CO2 + H2O (R11633, EC 1.1.98.6). Catalysed by ribonucleoside-triphosphate reductase (formate): nrdD.
  ITP => IDP. ITP + H2O <=> IDP + Orthophosphate (R00719, EC 3.6.1.73). Catalysed by inosine/xanthosine triphosphatase: CH64_3217.
  IDP <=> ITP. ATP + IDP <=> ADP + ITP (R00722, EC 2.7.4.6). Catalysed by nucleoside-diphosphate kinase: ndk.
  ITP => IMP. ITP + H2O <=> IMP + Diphosphate (R00720, EC 3.6.1.66). Catalysed by XTP/dITP diphosphohydrolase: rdgB; nucleoside triphosphate diphosphatase: CH64_3362.
  ADP-ribose => D-Ribose 5-phosphate. ADP-ribose + H2O <=> AMP + D-Ribose 5-phosphate (R01054, EC 3.6.1.13, 3.6.1.-). Catalysed by ADP-ribose diphosphatase: nudF (CH64_2040); ADP compounds hydrolase: nudE (CH64_2399).
  alpha-D-Ribose 1-phosphate <=> D-Ribose 5-phosphate (R01057, EC 5.4.2.2, 5.4.2.7). Catalysed by phosphoglucomutase: pgm (CH64_3760); phosphopentomutase: deoB (CH64_3200).
  XTP => Xanthosine 5'-phosphate. XTP + H2O <=> Xanthosine 5'-phosphate + Diphosphate (R02720, EC 3.6.1.66). Catalysed by XTP/dITP diphosphohydrolase: rdgB.
  dIDP <=> dITP. ATP + dIDP <=> ADP + dITP (R03530, EC 2.7.4.6). Catalysed by nucleoside-diphosphate kinase: ndk.
  dITP => 2'-Deoxyinosine 5'-phosphate. dITP + H2O <=> 2'-Deoxyinosine 5'-phosphate + Diphosphate (R03531, EC 3.6.1.66). Catalysed by XTP/dITP diphosphohydrolase: rdgB.
  2',3'-Cyclic AMP => 3'-AMP. 2',3'-Cyclic AMP + H2O <=> 3'-AMP (R03537, EC 3.1.4.16). Catalysed by 2',3'-cyclic-nucleotide 2'-phosphodiesterase / 3'-nucleotidase: cpdB (CH64_3026), CH64_3790.
  3'-AMP => Adenosine. 3'-AMP + H2O <=> Adenosine + Orthophosphate (R01562, EC 3.1.3.6). Catalysed by 2',3'-cyclic-nucleotide 2'-phosphodiesterase / 3'-nucleotidase: cpdB, CH64_3790; 5'/3'-nucleotidase: surE.
  2',3'-Cyclic GMP => Guanosine 3'-phosphate. 2',3'-Cyclic GMP + H2O <=> Guanosine 3'-phosphate (R05135, EC 3.1.4.16). Catalysed by 2',3'-cyclic-nucleotide 2'-phosphodiesterase / 3'-nucleotidase: cpdB, CH64_3790.
  Guanosine 3'-phosphate => Guanosine. Guanosine 3'-phosphate + H2O <=> Guanosine + Orthophosphate (R02148, EC 3.1.3.6). Catalysed by 2',3'-cyclic-nucleotide 2'-phosphodiesterase / 3'-nucleotidase: cpdB, CH64_3790; 5'/3'-nucleotidase: surE.
  Sulfate => Adenylyl sulfate. ATP + Sulfate <=> Diphosphate + Adenylyl sulfate (R00529, EC 2.7.7.4). Catalysed by sulfate adenylyltransferase subunit 1: cysN (CH64_3376); sulfate adenylyltransferase subunit 2: cysD (CH64_3375).
  Adenylyl sulfate => 3'-Phosphoadenylyl sulfate. ATP + Adenylyl sulfate <=> ADP + 3'-Phosphoadenylyl sulfate (R00509, EC 2.7.1.25). Catalysed by adenylylsulfate kinase: cysC (CH64_3377).

[Modules complete in this genome]
  De novo purine biosynthesis, PRPP + glutamine => IMP (M00048)
  Adenine ribonucleotide biosynthesis, IMP => ADP,ATP (M00049)
  Guanine ribonucleotide biosynthesis, IMP => GDP,GTP (M00050)
  Deoxyribonucleotide biosynthesis, ADP/GDP/CDP/UDP => dATP/dGTP/dCTP/dUTP (M00053)
  PRPP biosynthesis, ribose-5P => PRPP (M00005)
